Organism: Selenomonas ruminantium sub lactilytica TAM6421, genome GCF_000284095.1 (Negativicutes); 5 of 10 orthologous groups of one pathway present.

- PorA, Pyruvate:ferredoxin oxidoreductase or related 2-oxoacid:ferredoxin oxidoreductase, alpha subunit (COG0674; EC 1.2.7.1): SELR_RS01160 (WP_014423363.1, 380 aa), SELR_RS10325 (WP_014425175.1, 1174 aa)
- PorB, Pyruvate:ferredoxin oxidoreductase or related 2-oxoacid:ferredoxin oxidoreductase, beta subunit (COG1013; EC 1.2.7.1): SELR_RS01165 (WP_014423364.1, 276 aa), SELR_RS10325 (WP_014425175.1, 1174 aa)
- PorG, Pyruvate:ferredoxin oxidoreductase or related 2-oxoacid:ferredoxin oxidoreductase, gamma subunit (COG1014; EC 1.2.7.1): SELR_RS01170 (WP_014423365.1, 176 aa), SELR_RS10325 (WP_014425175.1, 1174 aa), SELR_RS16295 (WP_014431155.1, 190 aa), SELR_RS16740 (WP_014431247.1, 192 aa)
- PorD, Pyruvate:ferredoxin oxidoreductase or related 2-oxoacid:ferredoxin oxidoreductase, delta subunit (COG1144; EC 1.2.7.1): SELR_RS10325 (WP_014425175.1, 1174 aa)
- PflD, Pyruvate-formate lyase (COG1882; EC 2.3.1.54): SELR_RS05860 (WP_014424289.1, 743 aa)
Not found in this genome: AcoB (COG0022), AceF (COG0508), AcoA (COG1071), AceE (COG2609), PDC1 (COG3961)

Pathway or system: Pyruvate oxidation.
